Exopolysaccharide biosynthesis - Dinoroseobacter shibae
KEGG pathway dsh00543
Organism: Dinoroseobacter shibae (Prokaryotes > Bacteria > Alphaproteobacteria > Dinoroseobacter)
The steps and any description are KEGG's general ones. This genome's genes are matched to them by orthology.
Class: Metabolism > Glycan biosynthesis and metabolism

[Genes]
* Dshi_1898: putative glycosyltransferase alg8 [K19290; EC 2.4.1.33]
* Dshi_1902: putative poly(beta-D-mannuronate) O-acetylase [K19294]
* Dshi_1903: putative alginate biosynthesis protein algJ [K19295]
* Dshi_1901: hypothetical protein [K19296]
* Dshi_1904: hypothetical protein [K19293]
* cysE (Dshi_2161): serine O-acetyltransferase [K00640; EC 2.3.1.30]
* Dshi_4133: oligosaccharide biosynthesis protein Alg14 like protein [K25903]
* Dshi_4134: glycosyltransferase 28 domain [K25904]
